Organism: Chromochloris zofingiensis
Source: CzofingiensisCyc enzyme list, placed on PMN pathways by enzyme name (computationally predicted pathway/genome database)

Reaction steps:
1. pyruvate + NADH + H+ <=> (R)-lactate + NAD+ (EC 1.1.1.28)
   enzyme: D-lactate dehydrogenase, encoded by Cz06g03130, Cz05g00160

Genes (2): Cz06g03130, Cz05g00160

This is the pathway pyruvate fermentation to (R)-lactate

Identifier: PWY-8274
Synonyms: pyruvic acid fermentation to D-lactic acid
Pathway class: Pyruvate Fermentation to Lactate
Evidence in the reference record: experimental
